Target: Mip
Organism: Mus musculus (translated from human by orthology)
Identifier: P51180
Protein name: Lens fiber major intrinsic protein

Regulation collected from pathway and interaction resources:
- Calm1 (Calmodulin-1) acts on Mip [BioGRID, CellTalkDB, Fantom5, HPRD, iTALK; PMID 1790714, 2487274, 29972182]
- Prkaca (cAMP-dependent protein kinase catalytic subunit alpha) inhibits Mip [HPRD, HPRD-phos, PhosphoPoint, PhosphoSite, SIGNOR, iPTMnet, phosphoELM; PMID 2176601]
- Signalling regulators without a cited paper, each acts on Mip: Prkx [HPRD, PhosphoSite, phosphoELM]
- Sp1 induces transcription of Mip [DoRothEA-A, ExTRI, ORegAnno, PAZAR, RegNetwork, TRED, DoRothEA confidence A; PMID 12760745, 9421492]
- Pitx3 (Pituitary homeobox 3) induces transcription of Mip [ExTRI, TRRUST, DoRothEA confidence D; PMID 21698120]
- Phosphorylation at Ser229 by Prkaca [HPRD, KEA, PhosphoSite, SIGNOR, phosphoELM; PMID 2176601]; Prkx [HPRD, PhosphoSite, phosphoELM]
- Phosphorylation at Ser231 by Prkaca [HPRD, KEA, PhosphoSite, phosphoELM; PMID 2176601]; Prkx [HPRD, PhosphoSite, phosphoELM]
- Phosphorylation at Ser235 by Prkaca [PhosphoSite]
- Binding partners, no direction known: Cryaa [HINT, HPRD; PMID 18004741, 8910261]